CTP biosynthesis via de novo pathway in Candidatus Pseudoramibacter fermentans

Class: Pyrimidine metabolism. Proteins placed by automatic annotation (unreviewed entries).

Sub-pathway: UDP from UMP (UMPK route)
Step 1 of 1: UMP kinase (EC 2.7.4.22). Genes: pyrH (FRC53_05155, A0A6L5GRE2)
  UMP + ATP = UDP + ADP [RHEA:24400]

Sub-pathway: CTP from UDP
Step 2 of 2: CTP synthase (glutamine hydrolyzing) (EC 6.3.4.2). Genes: pyrG (FRC53_08780, A0A6L5GT86)
  UTP + L-glutamine + ATP + H2O = CTP + L-glutamate + ADP + phosphate + 2 H(+) [RHEA:26426]
  L-glutamine + H2O = L-glutamate + NH4(+) [RHEA:15889]
  UTP + NH4(+) + ATP = CTP + ADP + phosphate + 2 H(+) [RHEA:16597]
